Protein biosynthesis > translation initiation > Pre-Initiation Complex (PIC) module > eIF3 mRNA-to-PIC binding complex > component eIF3l
Hordeum vulgare, MapMan bin assignment (PLAZA 5.0)

Identifier: 17.4.1.3.12
Parent bin: Protein biosynthesis > translation initiation > Pre-Initiation Complex (PIC) module > eIF3 mRNA-to-PIC binding complex

Genes assigned to this bin (2):
- Horvu_MOREX_3H01G200600
- Horvu_MOREX_3H01G465500
